Organism: Acinetobacter rudis CIP 110305. Proteins placed by automatic annotation (unreviewed entries).

Member: phosphoenolpyruvate carboxykinase (GTP) (EC 4.1.1.32). Genes: pckG (F945_00919, S3P0U2)
  oxaloacetate + GTP = phosphoenolpyruvate + GDP + CO2 [RHEA:10388]
Member: pyruvate, water dikinase (EC 2.7.9.2). Genes: F945_01710 (S3N7E8)
  pyruvate + ATP + H2O = phosphoenolpyruvate + AMP + phosphate + 2 H(+) [RHEA:11364]
Member: glucose-6-phosphate isomerase (EC 5.3.1.9). Genes: pgi (F945_03641, S3MN81)
  alpha-D-glucose 6-phosphate = beta-D-fructose 6-phosphate [RHEA:11816]
Member: triose-phosphate isomerase (EC 5.3.1.1). Genes: tpiA (F945_03440, S3N7Y0)
  D-glyceraldehyde 3-phosphate = dihydroxyacetone phosphate [RHEA:18585]

Pathway: gluconeogenesis (carbohydrate biosynthesis) in Acinetobacter rudis CIP 110305.
